Organism: Prevotella bivia DSM 20514. Proteins placed by automatic annotation (unreviewed entries).

Sub-pathway: CDP-diacylglycerol from sn-glycerol 3-phosphate
Step 3 of 3: phosphatidate cytidylyltransferase (EC 2.7.7.41). Genes: PrebiDRAFT_1059 (I4Z997)
  a 1,2-diacyl-sn-glycero-3-phosphate + CTP + H(+) = a CDP-1,2-diacyl-sn-glycerol + diphosphate [RHEA:16229]

Pathway: CDP-diacylglycerol biosynthesis (phospholipid metabolism) in Prevotella bivia DSM 20514.
